L-methionine biosynthesis via de novo pathway in Eshraghiella crossota DSM 2876

Class: Amino-acid biosynthesis. Proteins placed by automatic annotation (unreviewed entries).

Sub-pathway: L-homoserine from L-aspartate
Step 1 of 3: aspartate kinase (EC 2.7.2.4). Genes: BUTYVIB_01171 (D4RZA5)
  L-aspartate + ATP = 4-phospho-L-aspartate + ADP [RHEA:23776]
Step 3 of 3: homoserine dehydrogenase (EC 1.1.1.3). Genes: BUTYVIB_01173 (D4RZA7)
  L-homoserine + NADP(+) = L-aspartate 4-semialdehyde + NADPH + H(+) [RHEA:15761]

Sub-pathway: L-methionine from L-homocysteine (MetH route)
Step 1 of 1: methionine synthase (EC 2.1.1.13). Genes: BUTYVIB_02121 (D4S1Z9)
  (6S)-5-methyl-5,6,7,8-tetrahydrofolate + L-homocysteine = (6S)-5,6,7,8-tetrahydrofolate + L-methionine [RHEA:11172]

Sub-pathway: O-acetyl-L-homoserine from L-homoserine
Step 1 of 1: homoserine O-acetyltransferase (EC 2.3.1.31). Genes: metA (BUTYVIB_01530, D4S0B3)
  L-homoserine + acetyl-CoA = O-acetyl-L-homoserine + CoA [RHEA:13701]
